A KEGG organism pathway
Organism: Mycobacterium ulcerans (Prokaryotes > Bacteria > Actinomycetota > Mycobacterium)
The steps and any description are KEGG's general ones. This genome's genes are matched to them by orthology.

## Reaction sequence 1
Step 1: Cob(II)yrinate a,c diamide => Adenosyl cobyrinate a,c diamide. 2 ATP + 2 Cob(II)yrinate a,c diamide + [Reduced NADPH---hemoprotein reductase] <=> 2 Triphosphate + 2 Adenosyl cobyrinate a,c diamide + [Oxidized NADPH---hemoprotein reductase] (R12184, EC 2.5.1.17). Catalysed by cob(I)alamin adenosyltransferase: MUL_3951; cob(I)alamin adenosyltransferase: cobO (MUL_2112).
Step 2: Adenosyl cobyrinate a,c diamide => Adenosyl cobyrinate hexaamide. Adenosyl cobyrinate a,c diamide + 4 L-Glutamine + 4 ATP + 4 H2O <=> Adenosyl cobyrinate hexaamide + 4 L-Glutamate + 4 Orthophosphate + 4 ADP (R05225, EC 6.3.5.10). Catalysed by adenosylcobyric acid synthase: cobQ1 (MUL_3770).
Step 3: Adenosyl cobyrinate hexaamide => Adenosyl cobinamide. ATP + Adenosyl cobyrinate hexaamide + (R)-1-Aminopropan-2-ol <=> ADP + Orthophosphate + Adenosyl cobinamide (R07302, EC 6.3.1.10). Catalysed by adenosylcobinamide-phosphate synthase: cobD (MUL_1317).
Step 4: Adenosyl cobinamide => Adenosyl cobinamide phosphate. Adenosyl cobinamide + ATP <=> Adenosyl cobinamide phosphate + ADP (R05221, EC 2.7.1.156). Catalysed by adenosylcobinamide kinase / adenosylcobinamide-phosphate guanylyltransferase: cobU (MUL_3564). Alternatively: Adenosyl cobinamide + GTP <=> Adenosyl cobinamide phosphate + GDP (R06558, EC 2.7.1.156). Catalysed by adenosylcobinamide kinase / adenosylcobinamide-phosphate guanylyltransferase: cobU.
Alternative to steps 3-4: Adenosyl cobyrinate hexaamide => Adenosyl cobinamide phosphate. Adenosyl cobyrinate hexaamide + D-1-Aminopropan-2-ol O-phosphate + ATP <=> Adenosyl cobinamide phosphate + ADP + Orthophosphate (R06529, EC 6.3.1.10). Catalysed by adenosylcobinamide-phosphate synthase: cobD.
Step 5: Adenosyl cobinamide phosphate => Adenosine-GDP-cobinamide. Adenosyl cobinamide phosphate + GTP <=> Adenosine-GDP-cobinamide + Diphosphate (R05222, EC 2.7.7.62). Catalysed by adenosylcobinamide kinase / adenosylcobinamide-phosphate guanylyltransferase: cobU.
Step 6: New starting compound: Dimethylbenzimidazole => N1-(5-Phospho-alpha-D-ribosyl)-5,6-dimethylbenzimidazole. Nicotinate D-ribonucleotide + Dimethylbenzimidazole <=> Nicotinate + N1-(5-Phospho-alpha-D-ribosyl)-5,6-dimethylbenzimidazole + H+ (R04148, EC 2.4.2.21). Catalysed by nicotinate-nucleotide--dimethylbenzimidazole phosphoribosyltransferase: cobT (MUL_3565).
Step 7: N1-(5-Phospho-alpha-D-ribosyl)-5,6-dimethylbenzimidazole => alpha-Ribazole. N1-(5-Phospho-alpha-D-ribosyl)-5,6-dimethylbenzimidazole + H2O <=> alpha-Ribazole + Orthophosphate (R04594, EC 3.1.3.73). Catalysed by ribonuclease H / adenosylcobalamin/alpha-ribazole phosphatase: MUL_1324.
Step 8: Adenosine-GDP-cobinamide + alpha-Ribazole => Cobamide coenzyme. Cobamide coenzyme + GMP <=> Adenosine-GDP-cobinamide + alpha-Ribazole (R05223, EC 2.7.8.26). Catalysed by adenosylcobinamide-GDP ribazoletransferase: cobS (MUL_3566).

## Reaction sequence 2
Step 1: L-Glutamyl-tRNA(Glu) => (S)-4-Amino-5-oxopentanoate. L-Glutamyl-tRNA(Glu) + NADPH + H+ <=> (S)-4-Amino-5-oxopentanoate + tRNA(Glu) + NADP+ (R04109, EC 1.2.1.70). Catalysed by glutamyl-tRNA reductase: hemA (MUL_4598).
Step 2: (S)-4-Amino-5-oxopentanoate => 5-Aminolevulinate. 5-Aminolevulinate <=> (S)-4-Amino-5-oxopentanoate (R02272, EC 5.4.3.8). Catalysed by glutamate-1-semialdehyde 2,1-aminomutase: hemL (MUL_0623).
Step 3: 5-Aminolevulinate => Porphobilinogen. 2 5-Aminolevulinate <=> Porphobilinogen + 2 H2O (R00036, EC 4.2.1.24). Catalysed by porphobilinogen synthase: hemB (MUL_4601).
Step 4: Porphobilinogen => Hydroxymethylbilane. 4 Porphobilinogen + H2O <=> Hydroxymethylbilane + 4 Ammonia (R00084, EC 2.5.1.61). Catalysed by hydroxymethylbilane synthase: hemC (MUL_4599).
Step 5: Hydroxymethylbilane => Uroporphyrinogen III. Hydroxymethylbilane <=> Uroporphyrinogen III + H2O (R03165, EC 4.2.1.75). Catalysed by uroporphyrinogen-III synthase: MUL_1183; uroporphyrinogen III methyltransferase / synthase: hemD (MUL_4600).
Step 6: Uroporphyrinogen III => Coproporphyrinogen III. Uroporphyrinogen III <=> Coproporphyrinogen III + 4 CO2 (R03197, EC 4.1.1.37). Catalysed by uroporphyrinogen decarboxylase: hemE (MUL_3312).
Step 7: Coproporphyrinogen III => Coproporphyrin III. Coproporphyrinogen III + 3 Oxygen <=> Coproporphyrin III + 3 Hydrogen peroxide (R04178, EC 1.3.3.15). Catalysed by protoporphyrinogen/coproporphyrinogen III oxidase: hemY (MUL_3311).
Step 8: Coproporphyrin III => Fe-coproporphyrin III. Fe-coproporphyrin III + 2 H+ <=> Coproporphyrin III + Fe2+ (R11329, EC 4.99.1.9). Catalysed by protoporphyrin/coproporphyrin ferrochelatase: hemZ (MUL_1493).
Step 9: Fe-coproporphyrin III => Heme. Fe-coproporphyrin III + 2 Hydrogen peroxide <=> Heme + 2 CO2 + 4 H2O (R11522, EC 1.3.98.5). Catalysed by hydrogen peroxide-dependent heme synthase: MUL_3310.

## Reaction sequence 3
Step 1: L-Glutamyl-tRNA(Glu) => (S)-4-Amino-5-oxopentanoate. Reaction R04109 (hemA), as in step 1 of reaction sequence 2.
Step 2: (S)-4-Amino-5-oxopentanoate => 5-Aminolevulinate. Reaction R02272 (hemL), as in step 2 of reaction sequence 2.
Step 3: 5-Aminolevulinate => Porphobilinogen. Reaction R00036 (hemB), as in step 3 of reaction sequence 2.
Step 4: Porphobilinogen => Hydroxymethylbilane. Reaction R00084 (hemC), as in step 4 of reaction sequence 2.
Step 5: Hydroxymethylbilane => Uroporphyrinogen III. Reaction R03165 (MUL_1183, hemD), as in step 5 of reaction sequence 2.
Step 6: Uroporphyrinogen III => Precorrin 2. 2 S-Adenosyl-L-methionine + Uroporphyrinogen III <=> 2 S-Adenosyl-L-homocysteine + Precorrin 2 (R03194, EC 2.1.1.107). Catalysed by uroporphyrin-III C-methyltransferase / precorrin-2 dehydrogenase / sirohydrochlorin ferrochelatase: cysG (MUL_2114); uroporphyrinogen III methyltransferase / synthase: hemD.
Step 7: Precorrin 2 => Sirohydrochlorin. Precorrin 2 + NAD+ <=> Sirohydrochlorin + NADH + H+ (R03947, EC 1.3.1.76). Catalysed by uroporphyrin-III C-methyltransferase / precorrin-2 dehydrogenase / sirohydrochlorin ferrochelatase: cysG.
Step 8: Sirohydrochlorin => Siroheme. Siroheme + 2 H+ <=> Fe2+ + Sirohydrochlorin (R02864, EC 4.99.1.4). Catalysed by uroporphyrin-III C-methyltransferase / precorrin-2 dehydrogenase / sirohydrochlorin ferrochelatase: cysG.

## Reaction sequence 4
Step 1: Uroporphyrinogen III => Precorrin 2. Reaction R03194 (cysG, hemD), as in step 6 of reaction sequence 3.
Step 2: Precorrin 2 => Precorrin 3A. S-Adenosyl-L-methionine + Precorrin 2 <=> S-Adenosyl-L-homocysteine + Precorrin 3A + H+ (R03948, EC 2.1.1.130). Catalysed by precorrin-2 C20-methyltransferase / precorrin-3B C17-methyltransferase: cobI (MUL_2290).
Step 3: Precorrin 3A => Precorrin 3B. Precorrin 3A + Oxygen + NADH + H+ <=> Precorrin 3B + NAD+ + H2O (R05217, EC 1.14.13.83). Catalysed by precorrin-3B synthase: MUL_2288.
Step 4: Precorrin 3B => Precorrin 4. S-Adenosyl-L-methionine + Precorrin 3B <=> S-Adenosyl-L-homocysteine + Precorrin 4 (R05180, EC 2.1.1.131). Catalysed by precorrin-2 C20-methyltransferase / precorrin-3B C17-methyltransferase: cobI.
Step 5: Precorrin 4 => Precorrin 5. S-Adenosyl-L-methionine + Precorrin 4 <=> S-Adenosyl-L-homocysteine + Precorrin 5 (R05181, EC 2.1.1.133). Catalysed by precorrin-4/cobalt-precorrin-4 C11-methyltransferase: cobM (MUL_2297).
Step 6: Precorrin 5 => Precorrin 6X. Precorrin 6X + Acetate + S-Adenosyl-L-homocysteine <=> Precorrin 5 + S-Adenosyl-L-methionine + H2O (R05219, EC 2.1.1.152). Catalysed by precorrin-6A synthase: MUL_4422.
Step 7: Precorrin 6X => Precorrin 6Y. Precorrin 6Y + NADP+ <=> Precorrin 6X + NADPH + H+ (R05150, EC 1.3.1.54). Catalysed by precorrin-6A/cobalt-precorrin-6A reductase: cobK (MUL_2296).
Step 8: Precorrin 6Y => Precorrin 8X. 2 S-Adenosyl-L-methionine + Precorrin 6Y <=> 2 S-Adenosyl-L-homocysteine + Precorrin 8X + CO2 (R05149, EC 2.1.1.132). Catalysed by precorrin-6B C5,15-methyltransferase / cobalt-precorrin-6B C5,C15-methyltransferase: cobL (MUL_2298).
Step 9: Precorrin 8X <=> Hydrogenobyrinate (R05177, EC 5.4.99.61). Catalysed by precorrin-8X/cobalt-precorrin-8 methylmutase: cobH (MUL_2289).
Step 10: Hydrogenobyrinate => Hydrogenobyrinate a,c diamide. Hydrogenobyrinate + 2 L-Glutamine + 2 ATP + 2 H2O <=> Hydrogenobyrinate a,c diamide + 2 Orthophosphate + 2 L-Glutamate + 2 ADP (R05224, EC 6.3.5.9). Catalysed by cobyrinic acid a,c-diamide synthase: cobB (MUL_2113).
Step 11: Hydrogenobyrinate a,c diamide => Cob(II)yrinate a,c diamide. Hydrogenobyrinate a,c diamide + Cobalt ion + ATP + H2O <=> Cob(II)yrinate a,c diamide + Orthophosphate + ADP + H+ (R05227, EC 6.6.1.2). Catalysed by cobaltochelatase CobN: cobN (MUL_2277).

## Reaction sequence 5 (genes listed for only part of it)
Step 1: L-Glutamate => L-Glutamyl-tRNA(Glu). tRNA(Glu) + L-Glutamate + ATP <=> L-Glutamyl-tRNA(Glu) + Diphosphate + AMP (R05578, EC 6.1.1.17). Catalysed by glutamyl-tRNA synthetase: gltS (MUL_1957).
Step 2: L-Glutamyl-tRNA(Glu) => (S)-4-Amino-5-oxopentanoate. Reaction R04109 (hemA), as in step 1 of reaction sequence 2.
Step 3: (S)-4-Amino-5-oxopentanoate => 5-Aminolevulinate. Reaction R02272 (hemL), as in step 2 of reaction sequence 2.
Step 4: 5-Aminolevulinate => Porphobilinogen. Reaction R00036 (hemB), as in step 3 of reaction sequence 2.
Step 5: Porphobilinogen => Hydroxymethylbilane. Reaction R00084 (hemC), as in step 4 of reaction sequence 2.
Step 6: Hydroxymethylbilane => Uroporphyrinogen III. Reaction R03165 (MUL_1183, hemD), as in step 5 of reaction sequence 2.
Step 7: Uroporphyrinogen III => Coproporphyrinogen III. Reaction R03197 (hemE), as in step 6 of reaction sequence 2.
Step 8: Coproporphyrinogen III => Protoporphyrinogen IX. Reaction R03220 or R06895. No gene is listed for this step.
Step 9: Protoporphyrinogen IX => Protoporphyrin. Protoporphyrinogen IX + 3 Oxygen <=> Protoporphyrin + 3 Hydrogen peroxide (R03222, EC 1.3.3.4). Catalysed by protoporphyrinogen/coproporphyrinogen III oxidase: hemY.
Step 10: Protoporphyrin => Heme. Protoporphyrin + Fe2+ <=> Heme + 2 H+ (R00310, EC 4.98.1.1). Catalysed by protoporphyrin/coproporphyrin ferrochelatase: hemZ.

## Further reactions
Cobalt-sirohydrochlorin => Cobalt-factor III. Cobalt-sirohydrochlorin + S-Adenosyl-L-methionine <=> Cobalt-factor III + S-Adenosyl-L-homocysteine (R05808, EC 2.1.1.151). Catalysed by precorrin-2 C20-methyltransferase / precorrin-3B C17-methyltransferase: cobI.
Cobalt-precorrin 4 => Cobalt-precorrin 5A. Cobalt-precorrin 4 + S-Adenosyl-L-methionine <=> Cobalt-precorrin 5A + S-Adenosyl-L-homocysteine (R05810, EC 2.1.1.271). Catalysed by precorrin-4/cobalt-precorrin-4 C11-methyltransferase: cobM.
Cobalt-precorrin 6 => Cobalt-dihydro-precorrin 6. Cobalt-precorrin 6 + NADH + H+ <=> Cobalt-dihydro-precorrin 6 + NAD+ (R05812, EC 1.3.1.106). Catalysed by precorrin-6A/cobalt-precorrin-6A reductase: cobK.
Cobalt-dihydro-precorrin 6 => Cobalt-precorrin 7. Cobalt-dihydro-precorrin 6 + S-Adenosyl-L-methionine <=> Cobalt-precorrin 7 + S-Adenosyl-L-homocysteine + CO2 (R07774, EC 2.1.1.196). Catalysed by precorrin-6B C5,15-methyltransferase / cobalt-precorrin-6B C5,C15-methyltransferase: cobL.
Cobalt-precorrin 7 => Cobalt-precorrin 8. Cobalt-precorrin 7 + S-Adenosyl-L-methionine <=> Cobalt-precorrin 8 + S-Adenosyl-L-homocysteine (R07775, EC 2.1.1.289). Catalysed by precorrin-6B C5,15-methyltransferase / cobalt-precorrin-6B C5,C15-methyltransferase: cobL.
Cobalt-precorrin 8 <=> Cobyrinate (R05814, EC 5.4.99.60). Catalysed by precorrin-8X/cobalt-precorrin-8 methylmutase: cobH.
Cobyrinate => Cob(II)yrinate a,c diamide. Cobyrinate + 2 L-Glutamine + 2 ATP + 2 H2O <=> Cob(II)yrinate a,c diamide + 2 L-Glutamate + 2 ADP + 2 Orthophosphate (R05815, EC 6.3.5.11). Catalysed by cobyrinic acid a,c-diamide synthase: cobB.
Cob(I)yrinate a,c diamide => Adenosyl cobyrinate a,c diamide. Cob(I)yrinate a,c diamide + ATP <=> Adenosyl cobyrinate a,c diamide + Triphosphate (R05220, EC 2.5.1.17). Catalysed by cob(I)alamin adenosyltransferase: MUL_3951; cob(I)alamin adenosyltransferase: cobO.
Uroporphyrinogen I => Coproporphyrinogen I. Uroporphyrinogen I <=> Coproporphyrinogen I + 4 CO2 (R04972, EC 4.1.1.37). Catalysed by uroporphyrinogen decarboxylase: hemE.
Protoporphyrin => Magnesium protoporphyrin. ATP + Protoporphyrin + Magnesium cation + H2O <=> ADP + Orthophosphate + Magnesium protoporphyrin + 2 H+ (R03877, EC 6.6.1.1). Catalysed by magnesium chelatase subunit D: MUL_2111; magnesium chelatase subunit I: MUL_4711.
Fe2+ => Fe3+. Oxygen + 4 Fe2+ + 4 H+ <=> 4 Fe3+ + 2 H2O (R00078, EC 1.16.3.1). Catalysed by bacterioferritin: bfrA (MUL_2993); bacterioferritin B: bfrB (MUL_5014); multicopper oxidase: MUL_0341.
Biliverdin => Bilirubin. Bilirubin + Oxidised coenzyme F420-(gamma-Glu)n <=> Biliverdin + Reduced coenzyme F420-(gamma-Glu)n (R12481, EC 1.3.98.-). Catalysed by F420H(2)-dependent biliverdin reductase: MUL_2300.
Heme => Heme O. Heme + H2O + trans,trans-Farnesyl diphosphate <=> Heme O + Diphosphate (R07411, EC 2.5.1.141). Catalysed by heme o synthase: ctaB (MUL_1845).
Heme O => Heme A. Heme O + H2O + 2 Acceptor <=> Heme A + 2 Reduced acceptor (R07412, EC 1.17.99.9). Catalysed by heme a synthase: MUL_1857.
Cob(I)alamin => Cobamide coenzyme. ATP + Cob(I)alamin <=> Triphosphate + Cobamide coenzyme (R01492, EC 2.5.1.17). Catalysed by cob(I)alamin adenosyltransferase: MUL_3951; cob(I)alamin adenosyltransferase: cobO.
Cobinamide => Adenosyl cobinamide. ATP + Cobinamide <=> Triphosphate + Adenosyl cobinamide (R07268, EC 2.5.1.17). Catalysed by cob(I)alamin adenosyltransferase: MUL_3951; cob(I)alamin adenosyltransferase: cobO.

## Compounds on the reference map, across all species
L-Glutamate; Heme; Glycine; L-Threonine; Cobamide coenzyme; 5-Aminolevulinate; Bilirubin; Biliverdin; Cytochrome c; Cob(II)alamin; Siroheme; Cob(I)alamin; Porphobilinogen; Aquacob(III)alamin; Hydroxymethylbilane; Uroporphyrinogen III; Protoporphyrinogen IX; Hemoglobin; Chlorophyllide; Protoporphyrin; Precorrin 2; Uroporphyrin III; 4,5-Dioxopentanoate; Cyanocobalamin; Protochlorophyllide; L-Glutamyl-tRNA(Glu); Transferrin[Fe(II)]2; Dimethylbenzimidazole; Transferrin[Fe(III)]2; (R)-1-Aminopropan-2-ol; Coproporphyrinogen III; Aminoimidazole ribotide; Magnesium protoporphyrin; (S)-4-Amino-5-oxopentanoate; D-1-Aminopropan-2-ol O-phosphate; Magnesium protoporphyrin monomethyl ester; N1-(5-Phospho-alpha-D-ribosyl)-5,6-dimethylbenzimidazole; Chlorophyll a; Chlorophyll b; Uroporphyrinogen I; Uroporphyrin I; Coproporphyrinogen I; Coproporphyrin I; Coproporphyrin III; Precorrin 3A; Cobyrinate; Cobinamide; alpha-Ribazole; Coenzyme F430; Sirohydrochlorin; Apoferritin; Apotransferrin; Oxyhemoglobin; Myoglobin; Cytochrome a; Catalase; Peroxidase; (3Z)-Phycocyanobilin; Bilirubin beta-diglucuronide; L-Urobilinogen; I-Urobilinogen; D-Urobilinogen; L-Urobilin; Urobilin; D-Urobilin; Pheophytin a; Bacteriopheophytin; (3Z)-Phycoerythrobilin; (3Z)-Phytochromobilin; Precorrin 6Y; Precorrin 6X; Hydrogenobyrinate; Precorrin 3B; Precorrin 4; Precorrin 8X; Precorrin 5; Hydrogenobyrinate a,c diamide; Cob(II)yrinate a,c diamide; Cob(I)yrinate a,c diamide; Adenosyl cobyrinate a,c diamide; Adenosyl cobyrinate hexaamide; Adenosyl cobinamide; Adenosyl cobinamide phosphate; Adenosine-GDP-cobinamide; Bacteriochlorophyll a; Bacteriochlorophyll b; Cobalt-sirohydrochlorin; Cobalt-precorrin 4; Cobalt-precorrin 6; Cobalt-dihydro-precorrin 6; Cobalt-precorrin 8; 15,16-Dihydrobiliverdin; 13(1)-Hydroxy-magnesium-protoporphyrin IX 13-monomethyl ester; 13(1)-Oxo-magnesium-protoporphyrin IX 13-monomethyl ester; Divinylprotochlorophyllide; Divinyl chlorophyllide a; Divinylchlorophyll a; Zn-Bacteriochlorophyll a; L-Threonine O-3-phosphate; Fe2+; Fe3+; Heme A; Heme O; Cobalt-precorrin 5A; Cobalt-precorrin 5B; Cobalt-precorrin 7; 7(1)-Hydroxychlorophyllide a; Chlorophyllide b; Cobalt-factor III; Pheophorbide a; Red chlorophyll catabolite; Pyropheophorbide a; Primary fluorescent chlorophyll catabolite; 7(1)-Hydroxychlorophyll a; 3-Vinylbacteriochlorophyllide a; 3-Hydroxyethylbacteriochlorophyllide a; 3-Hydroxyethylchlorophyllide a; Bacteriochlorophyllide a; Bacteriochlorophyllide b; 8-Ethyl-12-methyl-3-vinylbacteriochlorophyllide d; Bacteriochlorophyllide d; Bacteriochlorophyllide c; Bacteriochlorophyll d; Bacteriochlorophyll c; Ferritin; 5-Oxo-delta-bilirubin; Geranylgeranyl bacteriochlorophyllide a; Fe-coproporphyrin III; 8,12-Diethyl-3-vinylbacteriochlorophyllide d; 12-Ethyl-8-propyl-3-vinylbacteriochlorophyllide d; 12-Ethyl-8-isobutyl-3-vinylbacteriochlorophyllide d; 8-Ethyl-12-methylbacteriochlorophyllide d; 8,12-Diethylbacteriochlorophyllide d; 12-Ethyl-8-propylbacteriochlorophyllide d; 12-Ethyl-8-isobutylbacteriochlorophyllide d; Geranylgeranyl bacteriochlorophyllide b; Nickel-sirohydrochlorin; Nickel-sirohydrochlorin a,c-diamide; 15,17(3)-Seco-F430-17(3)-acid; Bacteriochlorophyllide e; Biliverdin-IX-delta; Biliverdin-IX-beta; 5-Hydroxybenzimidazole; 12,18-Didecarboxysiroheme; Dihydro-heme d1; Heme d1; 5-Methoxybenzimidazole; 5-Methoxy-6-methylbenzimidazole

This pathway is Porphyrin metabolism - Mycobacterium ulcerans.
KEGG pathway mul00860
Class: Metabolism > Metabolism of cofactors and vitamins

Porphyrins are a group of chemical compounds with the backbone ring structure consisting of four linked pyrrole units. Metal complexes of porphyrins, as well as those of corrinoids with the one-carbon shorter ring structure, play important biological roles. They include iron-containing heme, magnesium-containing chlorophyll, nickel-containing coenzyme F430 and cobalt-containing cobamide (such as vitamin B12 coenzyme) as shown in this map.

## Modules complete in this genome
Cobalamin biosynthesis, cobyrinate a,c-diamide => cobalamin (M00122)
Siroheme biosynthesis, glutamyl-tRNA => siroheme (M00846)
Heme biosynthesis, bacteria, glutamyl-tRNA => coproporphyrin III => heme (M00926)

## Related pathways
Purine metabolism; Alanine, aspartate and glutamate metabolism; Glycine, serine and threonine metabolism; Riboflavin metabolism
